One subsystem of Aliivibrio_sp__A2_bc49__testmultiplegenomes_RAST_fbamodel_SEED_model (TheMEMOLab/SalmonMicrobialGenomeAtlas_SMGA), a genome-scale metabolic model of Aliivibrio sp.: 16 reactions and 15 genes.
The model file names no subsystems; reactions are grouped by the subsystem or pathway that their identifiers have in BiGG, VMH, KEGG or MetaCyc, so a group may be only a fragment of its pathway.

- Acetyl-CoA + L-Serine => CoA + O-Acetyl-L-serine in the cytosol_0. acetyl CoA L serine O acetyltransferase (EC 2.3.1.30), encoded by Aliivibrio_sp._A2_bc49__testmultiplegenomes.RAST.CDS.2649.
- H2S + O-Acetyl-L-serine => Acetate + L-Cysteine in the cytosol_0. O3 acetyl L serine hydrogen sulfide 2 amino 2 carboxyethyltransferase (EC 2.5.1.47, 2.5.1.65), encoded by Aliivibrio_sp._A2_bc49__testmultiplegenomes.RAST.CDS.357.
- L-Cysteine + O-Acetyl-L-homoserine <=> Acetate + H+ + Cystathionine in the cytosol_0. O-Acetyl-L-homoserine succinate-lyase (adding cysteine) (EC 2.5.1.48), encoded by Aliivibrio_sp._A2_bc49__testmultiplegenomes.RAST.CDS.9.
- L-Cysteine + O-Acetyl-L-homoserine <=> Acetate + H+ + (2R)-2-azaniumyl-4-{[(2R)-2-azaniumyl-2-carboxylatoethyl]sulfanyl}butanoate in the cytosol_0. RXN-721, encoded by Aliivibrio_sp._A2_bc49__testmultiplegenomes.RAST.CDS.9.
- L-Cysteine + O-Succinyl-L-homoserine <=> Succinate + H+ + (2R)-2-azaniumyl-4-{[(2R)-2-azaniumyl-2-carboxylatoethyl]sulfanyl}butanoate in the cytosol_0. O Succinyl L homoserine succinate lyase adding cysteine (EC 2.5.1.48, 4.2.99.9), encoded by Aliivibrio_sp._A2_bc49__testmultiplegenomes.RAST.CDS.9.
- 2-Oxoglutarate + L-Cysteine <=> L-Glutamate + Mercaptopyruvate in the cytosol_0. L-Cysteine:2-oxoglutarate aminotransferase (EC 2.6.1.1, 2.6.1.3), encoded by Aliivibrio_sp._A2_bc49__testmultiplegenomes.RAST.CDS.801 or Aliivibrio_sp._A2_bc49__testmultiplegenomes.RAST.CDS.3074.
- H2O + 5-Methylthioadenosine <=> Adenine + 5-Methylthio-D-ribose in the cytosol_0. Methylthioadenosine methylthioribohydrolase (EC 3.2.2.16, 3.2.2.9), encoded by Aliivibrio_sp._A2_bc49__testmultiplegenomes.RAST.CDS.151 and Aliivibrio_sp._A2_bc49__testmultiplegenomes.RAST.CDS.151.
- H2O + S-Adenosyl-homocysteine <=> Adenine + S-Ribosylhomocysteine in the cytosol_0. S-Adenosyl-L-homocysteine homocysteinylribohydrolase (EC 3.2.2.9), encoded by Aliivibrio_sp._A2_bc49__testmultiplegenomes.RAST.CDS.151.
- Succinyl-CoA + L-Homoserine => CoA + O-Succinyl-L-homoserine in the cytosol_0. Succinyl-CoA:L-homoserine O-succinyltransferase (EC 2.3.1.46), encoded by Aliivibrio_sp._A2_bc49__testmultiplegenomes.RAST.CDS.217.
- H2S + O-Succinyl-L-homoserine => Succinate + Homocysteine in the cytosol_0. O4 succinyl L homoserine hydrogen sulfide S 3 amino 3 carboxypropyltransferase (EC 2.5.1.-, 2.5.1.48), encoded by Aliivibrio_sp._A2_bc49__testmultiplegenomes.RAST.CDS.9.
- Homocysteine + 5-Methyltetrahydropteroyltri-L-glutamate <=> L-Methionine + Tetrahydropteroyltri-L-glutamate in the cytosol_0. 5 Methyltetrahydropteroyltri L glutamate L homocysteine S methyltransferase (EC 2.1.1.14), encoded by Aliivibrio_sp._A2_bc49__testmultiplegenomes.RAST.CDS.544.
- H2O + ATP + L-Methionine => Phosphate + PPi + S-Adenosyl-L-methionine + H+ in the cytosol_0. ATP L methionine S adenosyltransferase (EC 2.5.1.6), encoded by Aliivibrio_sp._A2_bc49__testmultiplegenomes.RAST.CDS.1979.
- H2O + L-Methionine + trdox <=> L-Methionine S-oxide + trdrd in the cytosol_0. L-methionine:oxidized-thioredoxin S-oxidoreductase (EC 1.8.4.13, 1.8.4.14), encoded by (Aliivibrio_sp._A2_bc49__testmultiplegenomes.RAST.CDS.4134 or Aliivibrio_sp._A2_bc49__testmultiplegenomes.RAST.CDS.2087 or Aliivibrio_sp._A2_bc49__testmultiplegenomes.RAST.CDS.1353) or Aliivibrio_sp._A2_bc49__testmultiplegenomes.RAST.CDS.1064.
- Homocysteine + 5-Methyltetrahydrofolate <=> L-Methionine + Tetrahydrofolate in the cytosol_0. 5-Methyltetrahydrofolate:L-homocysteine S-methyltransferase (EC 2.1.1.13), encoded by Aliivibrio_sp._A2_bc49__testmultiplegenomes.RAST.CDS.2082 or Aliivibrio_sp._A2_bc49__testmultiplegenomes.RAST.CDS.2083.
- H2O + O-Succinyl-L-homoserine => NH3 + Succinate + H+ + 2-Oxobutyrate in the cytosol_0. O Succinyl L homoserine succinate lyase deaminating 2 oxobutanoate forming (EC 2.5.1.48, 4.3.1.-), encoded by Aliivibrio_sp._A2_bc49__testmultiplegenomes.RAST.CDS.9.
- S-Adenosyl-homocysteine + H2O => Homocysteine + Adenosine in the cytosol_0. S-Adenosyl-L-homocysteine hydrolase (EC 3.3.1.1), encoded by unknown gene.

Genes: Aliivibrio_sp._A2_bc49__testmultiplegenomes.RAST.CDS.2649, Aliivibrio_sp._A2_bc49__testmultiplegenomes.RAST.CDS.151, Aliivibrio_sp._A2_bc49__testmultiplegenomes.RAST.CDS.357, Aliivibrio_sp._A2_bc49__testmultiplegenomes.RAST.CDS.9, Aliivibrio_sp._A2_bc49__testmultiplegenomes.RAST.CDS.544, Aliivibrio_sp._A2_bc49__testmultiplegenomes.RAST.CDS.1979, Aliivibrio_sp._A2_bc49__testmultiplegenomes.RAST.CDS.801, Aliivibrio_sp._A2_bc49__testmultiplegenomes.RAST.CDS.3074, Aliivibrio_sp._A2_bc49__testmultiplegenomes.RAST.CDS.4134, Aliivibrio_sp._A2_bc49__testmultiplegenomes.RAST.CDS.2087, Aliivibrio_sp._A2_bc49__testmultiplegenomes.RAST.CDS.1353, Aliivibrio_sp._A2_bc49__testmultiplegenomes.RAST.CDS.1064, Aliivibrio_sp._A2_bc49__testmultiplegenomes.RAST.CDS.2082, Aliivibrio_sp._A2_bc49__testmultiplegenomes.RAST.CDS.2083, Aliivibrio_sp._A2_bc49__testmultiplegenomes.RAST.CDS.217

Subsystem: Cysteine and methionine metabolism